Organism: Seleniivibrio woodruffii. Proteins placed by automatic annotation (unreviewed entries).

Sub-pathway: 7,8-dihydroneopterin triphosphate from GTP
Step 1 of 1: GTP cyclohydrolase I (EC 3.5.4.16). Genes: folE2 (C8D98_0672, A0A4R1KC40)
  GTP + H2O = 7,8-dihydroneopterin 3'-triphosphate + formate + H(+) [RHEA:17473]

Pathway: 7,8-dihydroneopterin triphosphate biosynthesis (cofactor biosynthesis) in Seleniivibrio woodruffii.
